naringenin biosynthesis (engineered) in Heterosigma akashiwo
Subsystem of 16bestgem Heterosigma akashiwo, a genome-scale metabolic model of Heterosigma akashiwo. It holds 3 reactions and 4 genes.

1. 4-Coumarate:CoA ligase (AMP-forming) (4-COUMARATE--COA-LIGASE-RXN)
   4-coumarate + CoA + ATP -> (E)-4-coumaroyl-CoA + AMP + diphosphate  (cytosol)
   Genes: (H_akashiwo_Contig2134_1_1) or (H_akashiwo_Contig697_4_1)

2. rxn01178 (NARINGENIN-CHALCONE-SYNTHASE-RXN)
   3 H+ + 3 malonyl-CoA + (E)-4-coumaroyl-CoA -> naringenin chalcone + 3 CO2 + 4 CoA  (cytosol)
   Genes: H_akashiwo_Contig3_228_1

3. Naringenin chalcone isomerase (APIGNAR-RXN)
   naringenin chalcone -> (2S)-naringenin  (cytosol)
   Genes: H_akashiwo_Contig17_58_1